# RNA processing > RNA 5'-end capping > mRNA cap methyltransferase

Organism: Aegilops tauschii
Source: MapMan bin assignment (PLAZA 5.0)

Genes assigned to this bin (3):
- AET2Gv20840100
- AET1Gv20285700
- AET6Gv20735100

Identifier: 16.1.2
Parent bin: RNA processing > RNA 5'-end capping
